Brassinosteroid signaling

Organism: Arabidopsis thaliana
Source: Plant Reactome R-ATH-5632095; GO: brassinosteroid mediated signaling pathway (GO:0009742)

Inferred computationally, by protein orthology, from the curated rice pathway; names of forms and residue numbers follow that pathway's proteins.

Parent pathway: Hormone signaling, transport, and metabolism; Regulation of seed size

Steps, following the curated links (steps without a link are placed after those that make their inputs):

(1) OsBSU is phosphorylated
Equation: OsBSU => Phosphorylated OsBSU
Takes place in: cytosol
Catalysed by: phosphorylated OsBSK [plasma membrane], protein serine/threonine kinase activity (EC 2.7.11.-)
Where:
  OsBSU = any of BSL1, Homologues of OsBSU (LOC_Os12g42310)
  Homologues of OsBSU (LOC_Os12g42310) = any of BSL2, BSL3
  Phosphorylated OsBSU = any of Homologues of Phospho OsBSU, phospho-AT4G03080 (BSL1)
  Homologues of Phospho OsBSU = any of phospho-AT1G08420 (BSL2), phospho-AT2G27210 (BSL3)
  phospho-AT1G08420 (BSL2): with O-phospho-L-serine
  phospho-AT2G27210 (BSL3): with O-phospho-L-serine
  phospho-AT4G03080 (BSL1): with O-phospho-L-serine
  phosphorylated OsBSK = any of phospho-AT5G46570 (BSK2), phospho-AT4G35230 (BSK1)
  phospho-AT5G46570 (BSK2): with O-phospho-L-serine
  phospho-AT4G35230 (BSK1): with O-phospho-L-serine

(2) phosphorylated BSU transported to nucleus
Equation: Phosphorylated OsBSU [cytosol] => Phosphorylated OsBSU [nucleoplasm]

(3) Phospho GSK is dephosphorylated
Equation: phosphorylated Homologues of GSK1 (LOC_Os01g10840) => Homologues of GSK1 (LOC_Os01g10840)
Takes place in: nucleoplasm
Catalysed by: Phosphorylated OsBSU, phosphatase activity (EC 3.1.3)
Where:
  Homologues of GSK1 (LOC_Os01g10840) = any of GSK1, SKdZeta, BIN2

(4) Phospho BZR/BES is dephosphorylated
Equation: phosphoprylated BZR/BES => BZR/BES
Takes place in: nucleoplasm
Catalysed by: PP2A, phosphoprotein phosphatase activity (EC 3.1.3.55)
Where:
  phosphoprylated BZR/BES = any of Homologues of Phospho BES, phospho-AT1G78700 (BEH4)
  Homologues of Phospho BES = any of phospho-AT3G50750 (BEH1), phospho-AT1G75080 (BZR1), phospho-AT1G19350 (BES1), phospho-AT4G36780 (BEH2)
  phospho-AT3G50750 (BEH1): with O-phospho-L-serine
  phospho-AT1G75080 (BZR1): with O-phospho-L-serine
  phospho-AT1G19350 (BES1): with O-phospho-L-serine
  phospho-AT4G36780 (BEH2): with O-phospho-L-serine
  phospho-AT1G78700 (BEH4): with O-phospho-L-serine
  BZR/BES = any of Homologues of BES like (LOC_Os07g39220), BEH4
  Homologues of BES like (LOC_Os07g39220) = any of BEH1, BZR1, BES1, BEH2
  PP2A = any of Homologues of PP2A-like (LOC_Os01g49690), Homologues of PP2A-like (LOC_Os02g13110), Homologues of PP2A-like (LOC_Os03g62730), ATB BETA, Homologues of PP2A-like (LOC_Os09g11230), Homologues of PP2A-like (LOC_Os10g33680), Homologues of PP2A1 (LOC_Os06g36770), Homologues of PP2A2 (LOC_Os03g59060)
  Homologues of PP2A-like (LOC_Os01g49690) = any of FYPP1, FYPP3
  Homologues of PP2A-like (LOC_Os02g13110) = any of B ALPHA, ATB BETA
  Homologues of PP2A-like (LOC_Os03g62730) = any of AT3G26020, AT1G13460
  Homologues of PP2A-like (LOC_Os09g11230) = any of PPX2, PPX1
  Homologues of PP2A-like (LOC_Os10g33680) = any of AT1G03960, AT5G44090, AT5G28900, AT1G54450, AT5G28850
  Homologues of PP2A1 (LOC_Os06g36770) = any of PP2A, PP2A-2, PP2A-1
  Homologues of PP2A2 (LOC_Os03g59060) = any of PP2A-4, PP2A-3
Leads to: step 5

(5) Transcription of LIC
Outputs: AT1G75340
Takes place in: nucleoplasm
Inhibitors (-): BZR/BES

(6) Transcription of BZR
Outputs: BZR/BES
Takes place in: nucleoplasm
Inhibitors (-): AT1G75340

(7) BZR recruits TPR
Equation: BZR/BES + TPL/TPR => BZR/TPR
Takes place in: nucleoplasm
Where:
  TPL/TPR = any of Homologues of TPL/TPR1 (Os01g0254100), Homologues of TPR3 (LOC_Os03g14980)
  Homologues of TPL/TPR1 (Os01g0254100) = any of TPR3, TPR2
  Homologues of TPR3 (LOC_Os03g14980) = any of TPR1, TPL
  BZR/TPR = complex of BZR/BES, TPL/TPR

(8) BZR interacts with PIF4
Equation: BZR/BES + PIF4 like => BZR/PIF4
Takes place in: nucleoplasm
Where:
  PIF4 like = any of PIL6, Homologues of PIF like (LOC_Os03g56950)
  Homologues of PIF like (LOC_Os03g56950) = any of PIL6, PIF4
  BZR/PIF4 = complex of BZR/BES, PIF4 like

(9) BIM1 like interacts with BZR
Equation: BIM1 + BZR/BES => BZR/BIM1
Takes place in: nucleoplasm
Where:
  BZR/BIM1 = complex of BIM1, BZR/BES

(10) 14-3-3 retains Phospho BZR/BES in cytosol
Equation: 14-3-3 + phosphoprylated BZR/BES => 14-3-3/Phosphorylated BZR complex
Takes place in: cytosol
Inhibitors (-): 14-3-3/Phospho BKI1 complex
Where:
  14-3-3 = any of Homologues of 14-3-3 (LOC_Os02g36974), Homologues of 14-3-3 (LOC_Os08g37490)
  Homologues of 14-3-3 (LOC_Os02g36974) = any of GRF7, GRF3, GRF5
  Homologues of 14-3-3 (LOC_Os08g37490) = any of GRF6, GRF8
  14-3-3/Phosphorylated BZR complex = complex of 14-3-3, phosphoprylated BZR/BES
  14-3-3/Phospho BKI1 complex = complex of 14-3-3, Ghost homologue of Phospho BKI1

(11) BZR/BES is phosphorylated
Equation: BZR/BES => phosphoprylated BZR/BES
Takes place in: nucleoplasm
Catalysed by: Homologues of GSK1 (LOC_Os01g10840), protein serine/threonine kinase activity (EC 2.7.11.-)
Positive regulators: 14-3-3/Phosphorylated BZR complex [cytosol]

(12) Phosphorylated BZR/BES transportd to the cytosol
Equation: phosphoprylated BZR/BES [nucleoplasm] => phosphoprylated BZR/BES [cytosol]

(13) Transcription of DLT
Outputs: AT1G63100
Takes place in: nucleoplasm

Participating genes (45): AT1G03960, AT1G13460, AT1G54450, AT1G63100, AT1G75340, AT3G26020, AT5G28850, AT5G28900, AT5G44090, ATB BETA, B ALPHA, BEH1, BEH2, BEH4, BES1, BIM1, BIN2, BSK1, BSK2, BSL1, BSL2, BSL3, BZR1, FYPP1, FYPP3, GRF3, GRF5, GRF6, GRF7, GRF8, GSK1, PIF4, PIL6, PP2A, PP2A-1, PP2A-2, PP2A-3, PP2A-4, PPX1, PPX2, SKdZeta, TPL, TPR1, TPR2, TPR3